Organism: Beta vulgaris
Source: MapMan bin assignment (PLAZA 5.0)

Genes assigned to this bin (1):
- EL10Ac1g02254

MapMan bin: Cell cycle organisation > DNA replication > telomere replication > telomerase ribonucleoprotein complex > reverse transcriptase protein component TERT
Identifier: 13.2.5.1.1
Parent bin: Cell cycle organisation > DNA replication > telomere replication > telomerase ribonucleoprotein complex
